DUMP biosynthesis in Flavobacterium frigoris PS1

Class: Pyrimidine metabolism. Proteins placed by automatic annotation (unreviewed entries).

Sub-pathway: dUMP from dCTP (dUTP route)
Step 2 of 2: dUTP diphosphatase (EC 3.6.1.23). Genes: dut (HJ01_00703, H7FNN2)
  dUTP + H2O = dUMP + diphosphate + H(+) [RHEA:10248]
